L-homocysteine biosynthesis in Synchytrium endobioticum

Class: Amino-acid biosynthesis. Proteins placed by automatic annotation (unreviewed entries).

Sub-pathway: L-homocysteine from S-adenosyl-L-homocysteine
Step 1 of 1: adenosylhomocysteinase (EC 3.13.2.1). Genes: SAH1 (SeMB42_g05805, A0A507CPA8)
  S-adenosyl-L-homocysteine + H2O = L-homocysteine + adenosine [RHEA:21708]
